2041044.6 (emmamglass/ProbioticsAndWomensHealth): Histidine metabolism
Organism: Eubacterium maltosivorans
11 reactions and 16 genes.
The model file names no subsystems; reactions are grouped by the subsystem or pathway that their identifiers have in BiGG, VMH, KEGG or MetaCyc, so a group may be only a fragment of its pathway.
Identifiers like emt:CPZ25_011995 are KEGG genes, often of other species, which seem to stand in for this genome's matching genes.

reaction | equation | compartment | EC | gene rule | PMID
Phosphoribosyladenosine Triphosphate:Pyrophosphate Phosphoribosyltransferase | PRPP + ATP -> Phosphoribosyl-ATP + PPi + H+ | cytosol | 2.4.2.17 | emt:CPZ25_011995 or emt:CPZ25_011990 | -
Phosphoribosyl-Atp Pyrophosphatase | H2O + Phosphoribosyl-ATP -> Phosphoribosyl-AMP + PPi + 2 H+ | cytosol | 3.6.1.31 | emt:CPZ25_012030 | -
1-(5-phospho-D-ribosyl)-AMP 1,6-hydrolase | H2O + Phosphoribosyl-AMP <-> phosphoribosylformiminoaicar-phosphate | cytosol | 3.5.4.19 | emt:CPZ25_012030 | -
1-(5-Phosphoribosyl)-5-[(5-Phosphoribosylamino)Methylideneamino]Imidazole-4-Carboxamide Ketol-Isomerase | phosphoribosylformiminoaicar-phosphate <-> phosphoribulosylformimino-AICAR-phosphate | cytosol | 5.3.1.16 | cpi:Cpin_1830 or emt:CPZ25_012020 | -
GLUTAMIDOTRANS-RXN | L-Glutamine + phosphoribulosylformimino-AICAR-phosphate -> L-Glutamate + H+ + D-erythro-imidazol-glycerol-phosphate + AICAR | cytosol | 2.4.2.-, 4.1.3.-, 4.3.2.10 | emt:CPZ25_012025 or emt:CPZ25_012015 | -
5-Amino-2-oxopentanoate:2-oxoglutarate aminotransferase | L-Glutamate + imidazole acetol-phosphate <-> 2-Oxoglutarate + L-histidinol-phosphate | cytosol | 2.6.1.9 | emt:CPZ25_012005 | -
HISTIDPHOS-RXN | L-histidinol-phosphate + H2O -> L-Histidinol + Phosphate | cytosol | 3.1.3.15 | brm:Bmur_0709 or dalk:DSCA_27850 or emt:CPZ25_001735 or emt:CPZ25_000530 | -
Histidinol dehydrogenase | NAD + L-Histidinol <-> NADH + H+ + L-Histidinal | cytosol | 1.1.1.23 | bcv:Bcav_2396 or emt:CPZ25_012000 | -
Histidinal dehydrogenase | L-Histidinal + H2O + NAD <-> L-Histidine + NADH + 2 H+ | cytosol | 1.1.1.23 | bcv:Bcav_2396 or emt:CPZ25_012000 | -
5-Formiminotetrahydrofolate:L-glutamate N-formiminotransferase | 5-Formiminotetrahydrofolate + L-Glutamate <-> N-Formimino-L-glutamate + Tetrahydrofolate | cytosol | 2.1.2.5 | acf:AciM339_1462 | -
D-erythro-1-(Imidazol-4-yl)glycerol 3-phosphate hydro-lyase | D-erythro-imidazol-glycerol-phosphate -> imidazole acetol-phosphate + H2O | cytosol | 4.2.1.19 | emt:CPZ25_012010 | -

Genes: cpi:Cpin_1830, emt:CPZ25_012020, emt:CPZ25_011995, emt:CPZ25_011990, emt:CPZ25_012010, brm:Bmur_0709, dalk:DSCA_27850, emt:CPZ25_001735, emt:CPZ25_000530, emt:CPZ25_012025, emt:CPZ25_012015, emt:CPZ25_012005, bcv:Bcav_2396, emt:CPZ25_012000, acf:AciM339_1462, emt:CPZ25_012030